MapMan bin: Lipid metabolism > galactolipid and sulfolipid biosynthesis > phosphatidate phosphatase
Species: Oropetium thomaeum
Database: MapMan bin assignment (PLAZA 5.0)
Identifier: 5.3.1
Parent bin: Lipid metabolism > galactolipid and sulfolipid biosynthesis

Genes assigned to this bin (1):
- Ot_Chr5_g04868
